Uracil degradation via oxidative pathway in Nonomuraea montanisoli

Class: Pyrimidine metabolism. Proteins placed by automatic annotation (unreviewed entries).

Sub-pathway: malonate and urea from uracil
Step 2 of 3: barbiturase (EC 3.5.2.1). Genes: HTZ77_06455 (A0A7Y6I3W9)
  barbiturate + H2O = 3-oxo-3-ureidopropanoate [RHEA:18653]
